D-glycero-D-manno-heptose 7-phosphate biosynthesis in Vreelandella sulfidaeris

Class: Carbohydrate biosynthesis. Proteins placed by automatic annotation (unreviewed entries).

Sub-pathway: D-glycero-alpha-D-manno-heptose 7-phosphate and D-glycero-beta-D-manno-heptose 7-phosphate from sedoheptulose 7-phosphate
Step 1 of 1: D-sedoheptulose-7-phosphate isomerase (EC 5.3.1.28). Genes: gmhA (DQ400_02180, A0A365TU24)
  2 D-sedoheptulose 7-phosphate = D-glycero-alpha-D-manno-heptose 7-phosphate + D-glycero-beta-D-manno-heptose 7-phosphate [RHEA:27489]
